One subsystem of AGORA2 Terrisporobacter glycolicus ERR2221120, a genome-scale metabolic model of Terrisporobacter glycolicus ERR2221120, version 2.01: 4 reactions and 8 genes.

- L-3-Cyanoalanine + L-glutamate + H+ <=> gamma-Glutamyl-beta-cyanoalanine + H2O in the cytosol. (5-Glutamyl)-peptide:amino-acid 5-glutamyltransferase (EC 2.3.2.2), encoded by ERR2221120.contigs.RAST.CDS.3530 or ERR2221120.contigs.RAST.CDS.3719.
- L-3-Cyanoalanine + L-glutamate + 2 H+ => gamma-Glutamyl-3-aminopropiononitrile + CO2 + H2O in the cytosol. (5-Glutamyl)-peptide:amino-acid 5-glutamyltransferase (EC 2.3.2.2), encoded by ERR2221120.contigs.RAST.CDS.3719 or ERR2221120.contigs.RAST.CDS.3530.
- L-cysteinylglycine + H2O => L-cysteine + Glycine in the cytosol. Alanyl Aminopeptidase (Cys-Gly) (EC 3.4.11.1, 3.4.11.2, 3.4.11.23, 3.4.13.-, 3.4.13.18), encoded by (ERR2221120.contigs.RAST.CDS.51 or ERR2221120.contigs.RAST.CDS.2816) or ERR2221120.contigs.RAST.CDS.3496 or (ERR2221120.contigs.RAST.CDS.1203 or ERR2221120.contigs.RAST.CDS.1412 or ERR2221120.contigs.RAST.CDS.551).
- L-cysteinylglycine + L-glutamate => Reduced glutathione + H2O in the cytosol. Gamma-glutamyltransferase (EC 2.3.2.2), encoded by ERR2221120.contigs.RAST.CDS.3719 or ERR2221120.contigs.RAST.CDS.3530.

Genes: ERR2221120.contigs.RAST.CDS.3530, ERR2221120.contigs.RAST.CDS.3719, ERR2221120.contigs.RAST.CDS.51, ERR2221120.contigs.RAST.CDS.2816, ERR2221120.contigs.RAST.CDS.3496, ERR2221120.contigs.RAST.CDS.1203, ERR2221120.contigs.RAST.CDS.1412, ERR2221120.contigs.RAST.CDS.551

Subsystem: Glutathione metabolism